One subsystem of EMBL GEMs Hymenobacter glacialis CCM 8648, a genome-scale metabolic model of Hymenobacter glacialis CCM 8648: 20 reactions and 12 genes.
The model file names no subsystems; reactions are grouped by the subsystem or pathway that their identifiers have in BiGG, VMH, KEGG or MetaCyc, so a group may be only a fragment of its pathway.

1. Homoserine O trans acetylase, EC 2.3.1.31
   Acetyl-CoA + L-Homoserine ⇌ CoA + O Acetyl L homoserine  (cytosol)

2. O acetylhomoserine  thiol  lyase, EC 2.5.1.49
   Hydrogen sulfide + O Acetyl L homoserine → Acetate + H+ + L-Homocysteine  (cytosol)
   Genes: WP_070733680.1 or WP_070735323.1

3. Adenosylhomocysteinase, EC 3.3.1.1
   S-Adenosyl-L-homocysteine + H2O ⇌ Adenosine + L-Homocysteine  (cytosol)
   Genes: WP_070735935.1

4. Cystathionine beta synthase, EC 4.2.1.22
   L-Homocysteine + L-Serine → L-Cystathionine + H2O  (cytosol)
   Genes: WP_070735254.1

5. Cystathionine g lyase, EC 4.4.1.1
   L-Cystathionine + H2O → 2-Oxobutanoate + L-Cysteine + Ammonium  (cytosol)
   Genes: WP_070733680.1

6. Metb1, EC 2.5.1.48
   L-Cysteine + O Acetyl L homoserine → Acetate + L-Cystathionine + H+  (cytosol)
   Genes: WP_070733680.1

7. Cystathionine b-lyase, EC 4.4.1.8
   L-Cystathionine + H2O → L-Homocysteine + Ammonium + Pyruvate  (cytosol)
   Genes: WP_070733680.1 or WP_070735323.1

8. Methionine synthase, EC 2.1.1.13
   5-Methyltetrahydrofolate + L-Homocysteine → H+ + L-Methionine + 5,6,7,8-Tetrahydrofolate  (cytosol)
   Genes: WP_070734262.1

9. Methionine adenosyltransferase, EC 2.5.1.6
   ATP + H2O + L-Methionine → S-Adenosyl-L-methionine + Phosphate + Diphosphate  (cytosol)
   Genes: WP_070735930.1

10. Cytosine 5 methyltransferase, EC 2.1.1.37
   S-Adenosyl-L-methionine + Cytosine ⇌ S-Adenosyl-L-homocysteine + H+ + 5-Methylcytosine  (cytosol)

11. Methionine g lyase, EC 4.4.1.11
   H2O + L-Methionine → 2-Oxobutanoate + Ammonium + Methanethiol  (cytosol)
   Genes: WP_070734422.1

12. Methionine oxidation (spontaneous)
   Hydrogen peroxide + L-Methionine → H2O + L-Methionine Sulfoxide  (cytosol)
   Genes: none (spontaneous)

13. L-methionine-S-oxide reductase, EC 1.8.4.14
   L-Methionine Sulfoxide + Reduced thioredoxin → H2O + L-Methionine + Oxidized thioredoxin  (cytosol)
   Genes: WP_070732092.1 or WP_070733525.1

14. Methionine oxidation 2 (spontaneous)
   Hydrogen peroxide + L-Methionine → H2O + L-methionine-R-sulfoxide  (cytosol)
   Genes: none (spontaneous)

15. L-methionine-R-sulfoxide reductase, EC 1.8.4.14
   L-methionine-R-sulfoxide + Reduced thioredoxin → H2O + L-Methionine + Oxidized thioredoxin  (cytosol)
   Genes: WP_070732092.1 or WP_070734090.1 or (WP_070731829.1 and WP_070734090.1) or (WP_070733656.1 and WP_070734090.1)

16. METS, EC 2.1.1.13
   5-Methyltetrahydrofolate + L-Homocysteine → L-Methionine + 5,6,7,8-Tetrahydrofolate  (cytosol)
   Genes: WP_070734262.1

17. O-succinylhomoserine lyase (L-cysteine), EC 2.5.1.48
   L-Cysteine + O-Succinyl-L-homoserine → L-Cystathionine + H+ + Succinate  (cytosol)
   Genes: WP_070733680.1

18. Homoserine O-succinyltransferase, EC 2.3.1.46
   L-Homoserine + Succinyl-CoA → CoA + O-Succinyl-L-homoserine  (cytosol)

19. O-succinylhomoserine lyase (H2S), EC 2.5.1.48
   Hydrogen sulfide + O-Succinyl-L-homoserine → H+ + L-Homocysteine + Succinate  (cytosol)
   Genes: WP_070733680.1

20. O succinylhomoserine lyase  elimination   reversible, EC 4.2.99.9
   H2O + O-Succinyl-L-homoserine → 2-Oxobutanoate + H+ + Ammonium + Succinate  (cytosol)
   Genes: WP_070733680.1

Subsystem: Methionine Metabolism